Gut microbiome atlas model msp_0756: Amino sugar and nucleotide sugar metabolism
Organism: unclassified Blautia (metagenomic species pangenome msp_0756)
12 reactions.
The model file names no subsystems; reactions are grouped by the subsystem or pathway that their identifiers have in BiGG, VMH, KEGG or MetaCyc, so a group may be only a fragment of its pathway.

1. Hexosaminidase (rxn00016), EC 3.2.1.52
   H2O + Chitobiose => 2 N-Acetyl-D-glucosamine  (cytosol)

2. Protein-N(pai)-phosphohistidine:sugar N(pai)-phosphotransferase (rxn06883), EC 2.7.1.69
   H+ + N-Acetyl-D-glucosamine + Protein N-pros-phosphohistidine => N-Acetyl-D-glucosamine 6-phosphate + Protein histidine  (cytosol)

3. N-Acetyl-D-glucosamine-6-phosphate amidohydrolase (rxn01484), EC 3.5.1.25
   H2O + N-Acetyl-D-glucosamine 6-phosphate => Acetate + D-Glucosamine phosphate  (cytosol)

4. D-Glucosamine-6-phosphate ketol-isomerase(deaminating) (rxn00552), EC 3.5.99.6
   H2O + D-Glucosamine phosphate <=> NH3 + D-fructose-6-phosphate  (cytosol)

5. D-Glucosamine 1-phosphate 1,6-phosphomutase (rxn01485), EC 5.4.2.10, 5.4.2.2
   D-Glucosamine1-phosphate <=> D-Glucosamine phosphate  (cytosol)

6. Protein-N(pai)-phosphohistidine:sugar N(pai)-phosphotransferase (rxn14191), EC 2.7.1.69
   N-Acetylmuramate + Protein N-pros-phosphohistidine <=> Protein histidine + MurNAc 6-phosphate  (cytosol)

7. Acetyl-CoA:D-glucosamine-1-phosphate N-acetyltransferase (rxn03638), EC 2.3.1.157, 2.3.1.4
   Acetyl-CoA + D-Glucosamine1-phosphate => CoA + H+ + N-Acetyl-D-glucosamine1-phosphate  (cytosol)

8. UTP:N-acetyl-alpha-D-glucosamine-1-phosphate uridylyltransferase (rxn00293), EC 2.7.7.23
   UTP + N-Acetyl-D-glucosamine1-phosphate <=> PPi + UDP-N-acetylglucosamine  (cytosol)

9. Phosphoenolpyruvate:UDP-N-acetyl-D-glucosamine (rxn00461), EC 2.5.1.7
   UDP-N-acetylglucosamine + Phosphoenolpyruvate <=> Phosphate + H+ + UDP-N-acetylglucosamine enolpyruvate  (cytosol)

10. UDP-N-acetylmuramate:NADP+ oxidoreductase (rxn02284), EC 1.1.1.158
   NADH + H+ + UDP-N-acetylglucosamine enolpyruvate => NAD + UDP-MurNAc  (cytosol)

11. UDP-N-acetylmuramate:NADP+ oxidoreductase (rxn02285), EC 1.1.1.158
   NADPH + H+ + UDP-N-acetylglucosamine enolpyruvate => NADP + UDP-MurNAc  (cytosol)

12. rxn07476, EC 2.7.8.-
   Undecaprenylphosphate + UDP-L-Ara4FN <=> UDP + Undecaprenyl phosphate alpha-L-Ara4FN  (cytosol)